Organism: Luteimicrobium subarcticum. Proteins placed by automatic annotation (unreviewed entries).

Member: dTDP-4-dehydrorhamnose 3,5-epimerase (EC 5.1.3.13). Genes: CLV34_1737 (A0A2M8WTN2)
  dTDP-4-dehydro-6-deoxy-alpha-D-glucose = dTDP-4-dehydro-beta-L-rhamnose [RHEA:16969]
Other members. Genes: CLV34_1738 (A0A2M8WTH2)

Pathway: dTDP-L-rhamnose biosynthesis (carbohydrate biosynthesis) in Luteimicrobium subarcticum.
